# Cellular respiration > tricarboxylic acid cycle > succinate dehydrogenase complex > assembly

Organism: Spirodela polyrhiza
Source: MapMan bin assignment (PLAZA 5.0)

Cellular respiration > tricarboxylic acid cycle > succinate dehydrogenase complex > assembly > flavinylation factor (SDHAF2) (2):
Spipo4G0064400, Spipo9G0067900

Cellular respiration > tricarboxylic acid cycle > succinate dehydrogenase complex > assembly > assembly factor (SDHAF4) (1):
Spipo26G0016700

Identifier: 2.3.6.2
Parent bin: Cellular respiration > tricarboxylic acid cycle > succinate dehydrogenase complex
Child terms with annotated genes: Cellular respiration > tricarboxylic acid cycle > succinate dehydrogenase complex > assembly > flavinylation factor (SDHAF2) (2); Cellular respiration > tricarboxylic acid cycle > succinate dehydrogenase complex > assembly > assembly factor (SDHAF4) (1)
